A KEGG organism pathway
Organism: Nonomuraea fuscirosea (Prokaryotes > Bacteria > Actinomycetota > Nonomuraea)
Projected from a reference pathway through KEGG orthologs, so not all of it need apply to this organism.

## Reaction sequence 1
1) D-Glucose 1-phosphate => dTDP-glucose. dTTP + D-Glucose 1-phosphate <=> Diphosphate + dTDP-glucose (R02328, EC 2.7.7.24). Catalysed by glucose-1-phosphate thymidylyltransferase: rfbA (OIE67_22475), OIE67_44865.
2) dTDP-glucose => dTDP-4-oxo-6-deoxy-D-glucose. dTDP-glucose <=> dTDP-4-oxo-6-deoxy-D-glucose + H2O (R06513, EC 4.2.1.46). Catalysed by dTDP-glucose 4,6-dehydratase: OIE67_09725, OIE67_09840, OIE67_13095, rfbB (OIE67_22480), rfbB (OIE67_44860).
3) dTDP-4-oxo-6-deoxy-D-glucose <=> dTDP-4-dehydro-beta-L-rhamnose (R06514, EC 5.1.3.13). Catalysed by dTDP-4-dehydrorhamnose 3,5-epimerase: OIE67_44780, OIE67_44850.
4) dTDP-4-dehydro-beta-L-rhamnose => dTDP-L-rhamnose. dTDP-L-rhamnose + NADP+ <=> dTDP-4-dehydro-beta-L-rhamnose + NADPH + H+ (R02777, EC 1.1.1.133). Catalysed by dTDP-4-dehydrorhamnose reductase: OIE67_13250, rfbD (OIE67_44855).

## Further reactions
  Streptomycin => Streptomycin 6-phosphate. ATP + Streptomycin <=> ADP + Streptomycin 6-phosphate (R02225, EC 2.7.1.72). Catalysed by streptomycin 6-kinase: OIE67_47005.
  D-Glucose 1-phosphate <=> D-Glucose 6-phosphate (R08639, EC 5.4.2.2). Catalysed by phosphoglucomutase: pgm (OIE67_11580).
  D-Glucose 6-phosphate <=> 1D-myo-Inositol 3-phosphate (R07324, EC 5.5.1.4). Catalysed by myo-inositol-1-phosphate synthase: OIE67_02715, OIE67_23920, OIE67_47550.
  1D-myo-Inositol 3-phosphate => myo-Inositol. 1D-myo-Inositol 3-phosphate + H2O <=> myo-Inositol + Orthophosphate (R01187, EC 3.1.3.25). Catalysed by myo-inositol-1(or 4)-monophosphatase: OIE67_07375, OIE67_09270, OIE67_13510, OIE67_27665, OIE67_43385, OIE67_43415.
  myo-Inositol => 2,4,6/3,5-Pentahydroxycyclohexanone. myo-Inositol + NAD+ <=> 2,4,6/3,5-Pentahydroxycyclohexanone + NADH + H+ (R01183, EC 1.1.1.18). Catalysed by myo-inositol 2-dehydrogenase / D-chiro-inositol 1-dehydrogenase: OIE67_54490.
  D-Glucose => D-Glucose 6-phosphate. ATP + D-Glucose <=> ADP + D-Glucose 6-phosphate (R00299, EC 2.7.1.2). Catalysed by glucokinase: glk (OIE67_25865); glucokinase: OIE67_06795, OIE67_09350, OIE67_28830, OIE67_31780, OIE67_38405, OIE67_41535, OIE67_54225.

Name of this pathway: Streptomycin biosynthesis - Nonomuraea fuscirosea
KEGG pathway nfs00521
Class: Metabolism > Biosynthesis of other secondary metabolites

## Modules complete in this genome
  dTDP-L-Rha biosynthesis, Glc-1P => dTDP-L-Rha (M00793)
